Protein biosynthesis > mRNA quality control > NGD No-Go Decay > DOM34-HBS1 aberrant mRNA detection complex
Carpinus fangiana, MapMan bin assignment (PLAZA 5.0)

Identifier: 17.3.3.1
Parent bin: Protein biosynthesis > mRNA quality control > NGD No-Go Decay
Child terms with annotated genes: Protein biosynthesis > mRNA quality control > NGD No-Go Decay > DOM34-HBS1 aberrant mRNA detection complex > component DOM34/LML1 (2); Protein biosynthesis > mRNA quality control > NGD No-Go Decay > DOM34-HBS1 aberrant mRNA detection complex > GTPase component HBS1/SPL33/SKI7 (1)

Protein biosynthesis > mRNA quality control > NGD No-Go Decay > DOM34-HBS1 aberrant mRNA detection complex > component DOM34/LML1 (2):
- Cfa006285
- Cfa023687

Protein biosynthesis > mRNA quality control > NGD No-Go Decay > DOM34-HBS1 aberrant mRNA detection complex > GTPase component HBS1/SPL33/SKI7 (1):
- Cfa013259
